# RNA processing > organelle machinery > post-transcriptional gene expression regulation > plastidial RNA processing factor (PPR287)

Organism: Zostera marina
Source: MapMan bin assignment (PLAZA 5.0)

Genes assigned to this bin (1):
- Zosma04g27110

Identifier: 16.11.5.6
Parent bin: RNA processing > organelle machinery > post-transcriptional gene expression regulation
